Organism: Caenorhabditis elegans

Inferred computationally, by protein orthology, from the curated human pathway; names of forms and residue numbers follow that pathway's proteins.

Steps (the source gives no order):

(1) CYP2J2 oxidises ARA
Reaction: O2 + NADPH + H+ + AA → NADP+ + H2O + cis-EET
Compartment: endoplasmic reticulum lumen
Catalysed by: Cytochrome P450 (CYP2J2 based) [endoplasmic reticulum membrane], arachidonate epoxygenase activity
Where:
  AA = arachidonate
  cis-EET = any of 5,6-EET, 8,9-EET, 11,12-EET, 14,15-EET
  Cytochrome P450 (CYP2J2 based) = any of Homologues of CYP2J2, Homologues of CYP2A6, Homologues of CYP2D6, Homologues of CYP2B6
  Homologues of CYP2J2 = any of CYP2J2 (cyp-33C6), CYP2J2 (cyp-35C1), CYP2J2 (cyp-33D3), CYP2J2 (cyp-34A9), CYP2J2 (cyp-35A1), CYP2J2 (cyp-35A2), CYP2J2 (cyp-33C8), CYP2J2 (cyp-35A4), CYP2J2 (cyp-33C4), CYP2J2 (cyp-33C9), CYP2J2 (cyp-33C3), CYP2J2 (cyp-33C5), CYP2J2 (cyp-33C7), CYP2J2 (cyp-35A5), CYP2J2 (cyp-35B1), CYP2J2 (cyp-35B2), CYP2J2 (cyp-35B3), CYP2J2 (cyp-34A5), CYP2J2 (cyp-34A6), CYP2J2 (cyp-34A7), CYP2J2 (cyp-34A8), CYP2J2 (cyp-33C1), CYP2J2 (cyp-33C2), CYP2J2 (cyp-35D1), CYP2J2 (cyp-33D1), CYP2J2 (cyp-34A10), CYP2J2 (dach-1), CYP2J2 (cyp-34A2), CYP2J2 (cyp-34A1), CYP2J2 (cyp-36A1), CYP2J2 (cyp-23A1), CYP2J2 (cyp-33A1), CYP2J2 (cyp-33B1), CYP2J2 (cyp-33E1), CYP2J2 (cyp-33E2), CYP2J2 (cyp-33C11), cyp-33c12(1-502), CYP2J2 (cyp-35A3)
  Homologues of CYP2A6 = any of CYP2A6 (cyp-33C6), CYP2A6 (cyp-35C1), CYP2A6 (cyp-33D3), CYP2A6 (cyp-34A9), CYP2A6 (cyp-35A1), CYP2A6 (cyp-35A2), CYP2A6 (cyp-33C8), CYP2A6 (cyp-35A4), CYP2A6 (cyp-33C4), CYP2A6 (cyp-33C9), CYP2A6 (cyp-33C3), CYP2A6 (cyp-33C5), CYP2A6 (cyp-33C7), CYP2A6 (cyp-35A5), CYP2A6 (cyp-35B1), CYP2A6 (cyp-35B2), CYP2A6 (cyp-35B3), CYP2A6 (cyp-34A5), CYP2A6 (cyp-34A6), CYP2A6 (cyp-34A7), CYP2A6 (cyp-34A8), CYP2A6 (cyp-33C1), CYP2A6 (cyp-33C2), CYP2A6 (cyp-35D1), CYP2A6 (cyp-33D1), CYP2A6 (cyp-34A10), CYP2A6 (dach-1), CYP2A6 (cyp-34A2), CYP2A6 (cyp-34A1), CYP2A6 (cyp-36A1), CYP2A6 (cyp-23A1), CYP2A6 (cyp-33A1), CYP2A6 (cyp-33B1), CYP2A6 (cyp-33E1), CYP2A6 (cyp-33E2), CYP2A6 (cyp-33C11), cyp-33c12(1-494), CYP2A6 (cyp-35A3)
  Homologues of CYP2D6 = any of CYP2D6 (cyp-33C6), CYP2D6 (cyp-35C1), CYP2D6 (cyp-33D3), CYP2D6 (cyp-34A9), CYP2D6 (cyp-35A1), CYP2D6 (cyp-35A2), CYP2D6 (cyp-33C8), CYP2D6 (cyp-35A4), CYP2D6 (cyp-33C4), CYP2D6 (cyp-33C9), CYP2D6 (cyp-33C3), CYP2D6 (cyp-33C5), CYP2D6 (cyp-33C7), CYP2D6 (cyp-35A5), CYP2D6 (cyp-35B1), CYP2D6 (cyp-35B2), CYP2D6 (cyp-35B3), CYP2D6 (cyp-34A5), CYP2D6 (cyp-34A6), CYP2D6 (cyp-34A7), CYP2D6 (cyp-34A8), CYP2D6 (cyp-33C1), CYP2D6 (cyp-33C2), CYP2D6 (cyp-35D1), CYP2D6 (cyp-33D1), CYP2D6 (cyp-34A10), CYP2D6 (dach-1), CYP2D6 (cyp-34A2), CYP2D6 (cyp-34A1), CYP2D6 (cyp-36A1), CYP2D6 (cyp-23A1), CYP2D6 (cyp-33A1), CYP2D6 (cyp-33B1), CYP2D6 (cyp-33E1), CYP2D6 (cyp-33E2), CYP2D6 (cyp-33C11), cyp-33c12(1-497), CYP2D6 (cyp-35A3)
  Homologues of CYP2B6 = any of CYP2B6 (cyp-33C6), CYP2B6 (cyp-35C1), CYP2B6 (cyp-33D3), CYP2B6 (cyp-34A9), CYP2B6 (cyp-35A1), CYP2B6 (cyp-35A2), CYP2B6 (cyp-33C8), CYP2B6 (cyp-35A4), CYP2B6 (cyp-33C4), CYP2B6 (cyp-33C9), CYP2B6 (cyp-33C3), CYP2B6 (cyp-33C5), CYP2B6 (cyp-33C7), CYP2B6 (cyp-35A5), CYP2B6 (cyp-35B1), CYP2B6 (cyp-35B2), CYP2B6 (cyp-35B3), CYP2B6 (cyp-34A5), CYP2B6 (cyp-34A6), CYP2B6 (cyp-34A7), CYP2B6 (cyp-34A8), CYP2B6 (cyp-33C1), CYP2B6 (cyp-33C2), CYP2B6 (cyp-35D1), CYP2B6 (cyp-33D1), CYP2B6 (cyp-34A10), CYP2B6 (dach-1), CYP2B6 (cyp-34A2), CYP2B6 (cyp-34A1), CYP2B6 (cyp-36A1), CYP2B6 (cyp-23A1), CYP2B6 (cyp-33A1), CYP2B6 (cyp-33B1), CYP2B6 (cyp-33E1), CYP2B6 (cyp-33E2), CYP2B6 (cyp-33C11), cyp-33c12(1-491), CYP2B6 (cyp-35A3)
References, PMID: 8913342, 11451964, 8631948

(2) ADH7 dehydrogenates 10-OH-DECA
Reaction: 10-OH-DECA + NAD → NADH + H+ + 10-oxo-DECA
Compartment: cytosol
Catalysed by: ADH7:2Zn2+ dimer, omega-hydroxydecanoate dehydrogenase activity (EC 1.1.1.66)
Where:
  10-OH-DECA = 10-hydroxycaprate
  10-oxo-DECA = 10-oxocaprate
  ADH7:2Zn2+ dimer = complex of 4 Zn2+, 2 ADH7 (adh-5)
References, PMID: 9600267

Members (39): adh-5, cyp-23A1, cyp-33A1, cyp-33B1, cyp-33C1, cyp-33C11, cyp-33C12, cyp-33C2, cyp-33C3, cyp-33C4, cyp-33C5, cyp-33C6, cyp-33C7, cyp-33C8, cyp-33C9, cyp-33D1, cyp-33D3, cyp-33E1, cyp-33E2, cyp-34A1, cyp-34A10, cyp-34A2, cyp-34A5, cyp-34A6, cyp-34A7, cyp-34A8, cyp-34A9, cyp-35A1, cyp-35A2, cyp-35A3, cyp-35A4, cyp-35A5, cyp-35B1, cyp-35B2, cyp-35B3, cyp-35C1, cyp-35D1, cyp-36A1, dach-1

These steps make up the pathway: Fatty acids
Reactome R-CEL-211935; GO: fatty acid metabolic process (GO:0006631)

Parent pathway: Cytochrome P450 - arranged by substrate type

References, PMID: 17164129, 16824612